Pathway: Butanoate metabolism - Mycobacterium burgundiense
KEGG pathway mbug00650
Organism: Mycobacterium burgundiense (Prokaryotes > Bacteria > Actinomycetota > Mycolicibacterium)
Derived from the reference map by orthology, which does not show that the pathway is active here.
Only part of this genome's gene assignments is listed here.
Class: Metabolism > Carbohydrate metabolism

GABA (gamma-Aminobutyrate) shunt (module M00027, complete in this genome):
(1) L-Glutamate => 4-Aminobutanoate. L-Glutamate <=> 4-Aminobutanoate + CO2 (R00261, EC 4.1.1.15). Catalysed by glutamate decarboxylase: MU0053_003711.
(2) 4-Aminobutanoate <=> Succinate semialdehyde. 4-Aminobutanoate + 2-Oxoglutarate <=> Succinate semialdehyde + L-Glutamate (R01648, EC 2.6.1.19). Catalysed by 4-aminobutyrate aminotransferase / (S)-3-amino-2-methylpropionate transaminase / 5-aminovalerate transaminase: gabT (MU0053_002859).
(3) Succinate semialdehyde => Succinate. Succinate semialdehyde + NAD+ + H2O <=> Succinate + NADH + H+ (R00713, EC 1.2.1.16). Catalysed by succinate-semialdehyde dehydrogenase / glutarate-semialdehyde dehydrogenase: MU0053_000676, MU0053_000805, MU0053_002881. Alternatively: Succinate semialdehyde + NADP+ + H2O <=> Succinate + NADPH + H+ (R00714, EC 1.2.1.16, 1.2.1.79). Catalysed by succinate-semialdehyde dehydrogenase / glutarate-semialdehyde dehydrogenase: MU0053_000676, MU0053_000805, MU0053_002881.

Ketone body biosynthesis, acetyl-CoA => acetoacetate/3-hydroxybutyrate/acetone (module M00088, partly present):
(1) Acetyl-CoA <=> Acetoacetyl-CoA. 2 Acetyl-CoA <=> CoA + Acetoacetyl-CoA (R00238, EC 2.3.1.9). Catalysed by acetyl-CoA C-acetyltransferase: MU0053_000461, MU0053_000523, MU0053_000690, MU0053_000814, MU0053_000993, MU0053_001320, MU0053_001322, MU0053_001384, MU0053_001661, MU0053_002375, MU0053_003528, MU0053_004323, MU0053_004347, MU0053_004988, MU0053_005040.
(2) Acetoacetyl-CoA + Acetyl-CoA => (S)-3-Hydroxy-3-methylglutaryl-CoA. (S)-3-Hydroxy-3-methylglutaryl-CoA + CoA <=> Acetyl-CoA + H2O + Acetoacetyl-CoA (R01978, EC 2.3.3.10). Catalysed by hydroxymethylglutaryl-CoA synthase: MU0053_001321.
(3) (S)-3-Hydroxy-3-methylglutaryl-CoA => Acetoacetate + Acetyl-CoA. (S)-3-Hydroxy-3-methylglutaryl-CoA <=> Acetyl-CoA + Acetoacetate (R01360, EC 4.1.3.4). Catalysed by hydroxymethylglutaryl-CoA lyase: MU0053_003430.
(4) Acetoacetate <=> (R)-3-Hydroxybutanoate. Reaction R01361.
(5) From the product of step 3: Acetoacetate => Acetone. Reaction R01366.

Further reactions:
- Acetoacetate <=> Acetoacetyl-CoA. Succinyl-CoA + Acetoacetate <=> Succinate + Acetoacetyl-CoA (R00410, EC 2.8.3.5). Catalysed by 3-oxoacid CoA-transferase subunit A: MU0053_003526, MU0053_004168; 3-oxoacid CoA-transferase subunit B: MU0053_003525, MU0053_004169.
- Acetoacetate => Acetoacetyl-CoA. ATP + Acetoacetate + CoA <=> AMP + Diphosphate + Acetoacetyl-CoA (R01357, EC 6.2.1.16). Catalysed by acetoacetyl-CoA synthetase: MU0053_004394, MU0053_004958.
- Succinate <=> Fumarate. Quinone + Succinate <=> Hydroquinone + Fumarate (R02164, EC 1.3.5.1). Catalysed by succinate dehydrogenase flavoprotein subunit: sdhA (MU0053_003637), MU0053_004312; succinate dehydrogenase iron-sulfur subunit: MU0053_003638, MU0053_004313; succinate dehydrogenase cytochrome b subunit: sdhC (MU0053_003635).
- Pyruvate => (S)-2-Acetolactate. (S)-2-Acetolactate + CO2 <=> 2 Pyruvate (R00226, EC 2.2.1.6). Catalysed by acetolactate synthase I/II/III large subunit: MU0053_000471, MU0053_002248, MU0053_002284, MU0053_003275; acetolactate synthase I/III small subunit: ilvN (MU0053_003274).
- Pyruvate => Acetyl-CoA. 2 Reduced ferredoxin + Acetyl-CoA + CO2 + 2 H+ <=> 2 Oxidized ferredoxin + Pyruvate + CoA (R01196, EC 1.2.7.11). Catalysed by 2-oxoglutarate/2-oxoacid ferredoxin oxidoreductase subunit alpha: MU0053_001630; 2-oxoglutarate/2-oxoacid ferredoxin oxidoreductase subunit beta: MU0053_001631.
- Butanal => Butanoyl-CoA. Butanal + CoA + NAD+ <=> Butanoyl-CoA + NADH + H+ (R01172, EC 1.2.1.10). Catalysed by acetaldehyde dehydrogenase: MU0053_000433.
- Crotonoyl-CoA <=> (S)-3-Hydroxybutanoyl-CoA. (S)-3-Hydroxybutanoyl-CoA <=> Crotonoyl-CoA + H2O (R03026, EC 4.2.1.17). Catalysed by enoyl-CoA hydratase: MU0053_000990, MU0053_001576, MU0053_002698, MU0053_003308; 3-hydroxyacyl-CoA dehydrogenase / enoyl-CoA hydratase / 3-hydroxybutyryl-CoA epimerase: MU0053_000691.
- (S)-3-Hydroxybutanoyl-CoA <=> Acetoacetyl-CoA. (S)-3-Hydroxybutanoyl-CoA + NAD+ <=> Acetoacetyl-CoA + NADH + H+ (R01975, EC 1.1.1.35). Catalysed by 3-hydroxyacyl-CoA dehydrogenase / enoyl-CoA hydratase / 3-hydroxybutyryl-CoA epimerase: MU0053_000691.
- (S)-3-Hydroxybutanoyl-CoA <=> Acetoacetyl-CoA. (S)-3-Hydroxybutanoyl-CoA + NADP+ <=> Acetoacetyl-CoA + NADPH + H+ (R01976, EC 1.1.1.157). Catalysed by 3-hydroxybutyryl-CoA dehydrogenase: MU0053_000824, MU0053_004025.
- (S)-3-Hydroxybutanoyl-CoA <=> (R)-3-Hydroxybutanoyl-CoA (R03276, EC 5.1.2.3). Catalysed by 3-hydroxyacyl-CoA dehydrogenase / enoyl-CoA hydratase / 3-hydroxybutyryl-CoA epimerase: MU0053_000691.

Modules complete in this genome:
- GABA (gamma-Aminobutyrate) shunt (M00027)
